Organism: Muriicola jejuensis. Proteins placed by automatic annotation (unreviewed entries).

Sub-pathway: CMP-3-deoxy-D-manno-octulosonate from 3-deoxy-D-manno-octulosonate and CTP
Step 1 of 1: 3-deoxy-manno-octulosonate cytidylyltransferase (EC 2.7.7.38). Genes: kdsB (GWK09_00280, A0A6P0U6N4)
  3-deoxy-alpha-D-manno-oct-2-ulosonate + CTP = CMP-3-deoxy-beta-D-manno-octulosonate + diphosphate [RHEA:23448]

Pathway: CMP-3-deoxy-D-manno-octulosonate biosynthesis (nucleotide-sugar biosynthesis) in Muriicola jejuensis.
